Bacterial secretion system - Mycoplasmopsis meleagridis
KEGG pathway mmel03070
Organism: Mycoplasmopsis meleagridis (Prokaryotes > Bacteria > Mycoplasmatota > Mycoplasmopsis)
Genes are placed on KEGG's reference pathway by orthology. The organism may not use every step.
Only part of this genome's gene assignments is listed here.
Class: Environmental Information Processing > Membrane transport

Gram-negative bacteria secrete a wide range of proteins whose functions include biogenesis of organelles, such as pilli and flagella, nutrient acquisition, virulence, and efflux of drugs and other toxins. Six distinct secretion systems have been shown to mediate protein export through the inner and outer membranes of Gram-negative bacteria. These pathways are highly conserved throughout the Gram-negative bacterial species. In Gram-positive bacteria, secreted proteins are commonly translocated across the single membrane by the Sec pathway or the two-arginine (Tat) pathway.

Genes:
  secA (NCTC10153_00177): preprotein translocase subunit SecA [K03070; EC 7.4.2.8]
  secG (NCTC10153_00553): preprotein translocase subunit SecG [K03075]
  secY (NCTC10153_00154): preprotein translocase subunit SecY [K03076]
  srp54 (NCTC10153_00497): signal recognition particle subunit SRP54 [K03106; EC 3.6.5.4]
  ftsY (NCTC10153_00457): fused signal recognition particle receptor [K03110]
  secDF (NCTC10153_00101): SecD/SecF fusion protein [K12257]
